# Nitrotoluene degradation - Pseudomonas monteilii SB3078
KEGG pathway pmon00633
Organism: Pseudomonas monteilii SB3078 (Prokaryotes > Bacteria > other Gammaproteobacteria > Pseudomonas)
Projected from a reference pathway through KEGG orthologs, so not all of it need apply to this organism.
Class: Metabolism > Xenobiotics biodegradation and metabolism

[Reactions]
Trinitrotoluene => 4-Hydroxylamino-2,6-dinitrotoluene. Trinitrotoluene + 2 NADPH + 2 H+ <=> 4-Hydroxylamino-2,6-dinitrotoluene + 2 NADP+ + H2O (R08014, EC 1.-.-.-). Catalysed by nitroreductase / dihydropteridine reductase: X969_15835; N-ethylmaleimide reductase: X969_08705.
Trinitrotoluene => 4-Hydroxylamino-2,6-dinitrotoluene. Trinitrotoluene + 2 NADH + 2 H+ <=> 4-Hydroxylamino-2,6-dinitrotoluene + 2 NAD+ + H2O (R08017, EC 1.-.-.-). Catalysed by nitroreductase / dihydropteridine reductase: X969_15835; N-ethylmaleimide reductase: X969_08705.
Trinitrotoluene => 2-Hydroxylamino-4,6-dinitrotoluene. Trinitrotoluene + 2 NADH + 2 H+ <=> 2-Hydroxylamino-4,6-dinitrotoluene + 2 NAD+ + H2O (R08042, EC 1.-.-.-). Catalysed by nitroreductase / dihydropteridine reductase: X969_15835; N-ethylmaleimide reductase: X969_08705.
